Organism: Caenorhabditis elegans

Inferred computationally, by protein orthology, from the curated human pathway; names of forms and residue numbers follow that pathway's proteins.

Steps, following the curated links (steps without a link are placed after those that make their inputs):

1. RHAG transports CO2 from extracellular region to cytosol
Equation: CO2 [extracellular region] => CO2 [cytosol]
Catalysed by: Homologues of RHAG [plasma membrane], carbon dioxide transmembrane transporter activity
Where:
  Homologues of RHAG = any of rhr-2, rhr-1
PMID: 19273840, 17712059, 16563834
Follows, from another pathway: IDH3 complex decarboxylates isocitrate; IDH2 dimer decarboxylates isocitrate; OGDH dimer decarboxylates 2-OG
Followed by: step 2

2. CA1:Zn2+,CA2:Zn2+ hydrate CO2 to HCO3-
Equation: H2O + CO2 => H+ + HCO3-
Location: cytosol
Catalysed by: CA2:Zn2+, carbonate dehydratase activity (EC 4.2.1.1)
Where:
  HCO3- = hydrogencarbonate
  CA2:Zn2+ = complex of Zn2+, CA2 (cah-3)
PMID: 234739, 6433979, 4994926, 6407977, 3080418, 6819139, 9336012, 1554744
Followed by: step 3

3. SLC4A1 exchanges cytosolic HCO3- for extracellular Cl-
Equation: Cl- [extracellular region] + HCO3- [cytosol] => HCO3- [extracellular region] + Cl- [cytosol]
Catalysed by: SLC4A1 dimer [plasma membrane], solute:inorganic anion antiporter activity
Where:
  SLC4A1 dimer = complex of 2 abts-4
PMID: 12933803, 11606574, 8972395

4. CA1:Zn2+,CA2:Zn2+ bind CA inhibitors
Equation: CA2:Zn2+ + CA inhibitors => CA1:Zn2+,CA2:Zn2+:CA inhibitors
Location: cytosol
Where:
  CA inhibitors = any of methocarbamol, methazolamide, zonisamide, acetazolamide, topiramate, diclofenamide, ethoxzolamide, brinzolamide, dorzolamide, sultiame
  methocarbamol = methocarbamol [Guide to Pharmacology:6829]
  methazolamide = methazolamide [Guide to Pharmacology:6828]
  zonisamide = zonisamide [Guide to Pharmacology:7047]
  acetazolamide = acetazolamide [Guide to Pharmacology:6792]
  topiramate = topiramate [Guide to Pharmacology:6849]
  diclofenamide = diclofenamide [Guide to Pharmacology:6807]
  ethoxzolamide = ethoxzolamide [Guide to Pharmacology:6814]
  brinzolamide = brinzolamide [Guide to Pharmacology:6797]
  dorzolamide = dorzolamide [Guide to Pharmacology:6810]
  sultiame = Sultiame [PubChem Compound:5356]
  CA1:Zn2+,CA2:Zn2+:CA inhibitors = complex of CA2:Zn2+, CA inhibitors
PMID: 18336310, 9143858, 10614682, 12500287, 23514045, 25937211, 8875343, 8070313, 19668749

Members (4): abts-4, cah-3, rhr-1, rhr-2

Pathway: Erythrocytes take up carbon dioxide and release oxygen
Reactome R-CEL-1237044; GO: bicarbonate transport (GO:0015701)

Part of: O2/CO2 exchange in erythrocytes

PMID: 19879980, 15491402, 10747205